Metabolic network rhea_MYCMS of Mycoplasma mycoides subsp. mycoides SC (strain CCUG 32753 / NCTC 10114 / PG1): one group of reactions.

- thymidine kinase: ADP + H(+) + dTMP <=> ATP + thymidine [generic compartment 1]. Genes: MSC_0149
- holo-[acyl-carrier-protein] synthase: holo-[ACP] + adenosine 3',5'-bisphosphate <=> apo-[ACP] + CoA [generic compartment 1]. Genes: MSC_0578
- DNA-directed RNA polymerase: RNA(n) + a ribonucleoside 5'-triphosphate <=> diphosphate + RNA(n+1) [generic compartment 1]. Genes: MSC_0721 or MSC_1008 or MSC_1009
- guanylate kinase: GMP + ATP <=> GDP + ADP [generic compartment 1]. Genes: MSC_0218
- pantetheine-phosphate adenylyltransferase: 3'-dephospho-CoA + diphosphate <=> ATP + H(+) + (R)-4'-phosphopantetheine [generic compartment 1]. Genes: MSC_0272
- (d)CMP kinase: CDP + ADP <=> CMP + ATP [generic compartment 1]. Genes: MSC_0407
- phosphoglycerate kinase: (2R)-3-phospho-glyceroyl phosphate + ADP <=> ATP + (2R)-3-phosphoglycerate [generic compartment 1]. Genes: MSC_0678
- glycerol kinase: ADP + sn-glycerol 3-phosphate + H(+) <=> ATP + glycerol [generic compartment 1]. Genes: MSC_0258
- acetate kinase: ADP + acetyl phosphate <=> ATP + acetate [generic compartment 1]. Genes: MSC_0270
- adenylate kinase: 2 ADP <=> AMP + ATP [generic compartment 1]. Genes: MSC_0725
- (d)CMP kinase: ADP + dCDP <=> ATP + dCMP [generic compartment 1]. Genes: MSC_0407
- dTMP kinase: ADP + dTDP <=> ATP + dTMP [generic compartment 1]. Genes: MSC_0046

Group: Transferases: transferring phosphorus-containing groups (EC 2.7)
